MapMan bin: Cell cycle organisation > mitosis and meiosis > chromatin condensation > condensin I complex > component CAP-H
Species: Brachypodium distachyon
Database: MapMan bin assignment (PLAZA 5.0)
Identifier: 13.3.1.2.3
Parent bin: Cell cycle organisation > mitosis and meiosis > chromatin condensation > condensin I complex

Genes assigned to this bin (1):
- LOC100845188 (condensin complex subunit 2)
